# Slc2a5
Organism: Rattus norvegicus (translated from human by orthology)
Identifier: A0A0G2JT43

Regulation collected from pathway and interaction resources:
Creb1 (Cyclic AMP-responsive element-binding protein 1) activates Slc2a5 [SPIKE; PMID 20864035]
Myc (Myc proto-oncogene protein) inhibits Slc2a5 [SPIKE; PMID 17093053]
A0A0G2JSI8 regulates transcription of Slc2a5 [HTRIdb; PMID 20610535]
A6JNT8 regulates transcription of Slc2a5 [PAZAR; PMID 19505939]
Nr3c1 induces transcription of Slc2a5 [ExTRI, NTNU.Curated; PMID 21222652]
Binding partners, no direction known: A6KSZ8 [HuRI, IntAct; PMID 32296183]